Histidine metabolism in Micromonospora purpureochromogenes DSM 43821
Subsystem of EMBL GEMs Micromonospora purpureochromogenes DSM 43821, a genome-scale metabolic model of Micromonospora purpureochromogenes DSM 43821. It holds 17 reactions and 21 genes.
The model file names no subsystems; reactions are grouped by the subsystem or pathway that their identifiers have in BiGG, VMH, KEGG or MetaCyc, so a group may be only a fragment of its pathway.

reaction | equation | compartment | EC | gene rule | PMID
ALLTAHr: Allantoate amidinohydrolase  reversible | Allantoate + H2O <=> (-)-Ureidoglycolate + Urea | cytosol | 3.5.3.4 | WP_088963674.1 | -
PRPPS: Phosphoribosylpyrophosphate synthetase | ATP + Alpha-D-Ribose 5-phosphate <=> AMP + H+ + 5-Phospho-alpha-D-ribose 1-diphosphate | cytosol | 2.7.6.1 | WP_088960461.1 or WP_088964064.1 | -
ATPPRT: ATP phosphoribosyltransferase | ATP + 5-Phospho-alpha-D-ribose 1-diphosphate => Diphosphate + 1-(5-Phosphoribosyl)-ATP | cytosol | 2.4.2.17 | WP_088962703.1 | -
PRATPP: Phosphoribosyl-ATP pyrophosphatase | H2O + 1-(5-Phosphoribosyl)-ATP => H+ + Diphosphate + 1-(5-Phosphoribosyl)-AMP | cytosol | 3.6.1.31 | WP_013732805.1 | -
PRAMPC: Phosphoribosyl-AMP cyclohydrolase | H2O + 1-(5-Phosphoribosyl)-AMP => 1-(5-Phosphoribosyl)-5-[(5-phosphoribosylamino)methylideneamino]imidazole-4-carboxamide | cytosol | 3.5.4.19 | WP_088961164.1 | -
PRMICI: 1-(5-phosphoribosyl)-5-[(5-phosphoribosylamino)methylideneamino)imidazole-4-carboxamide isomerase | 1-(5-Phosphoribosyl)-5-[(5-phosphoribosylamino)methylideneamino]imidazole-4-carboxamide <=> 5-[(5-phospho-1-deoxyribulos-1-ylamino)methylideneamino]-1-(5-phosphoribosyl)imidazole-4-carboxamide | cytosol | 5.3.1.16 | WP_088961144.1 | -
IG3PS: Imidazole-glycerol-3-phosphate synthase | L-Glutamine + 5-[(5-phospho-1-deoxyribulos-1-ylamino)methylideneamino]-1-(5-phosphoribosyl)imidazole-4-carboxamide => 5-Amino-1-(5-Phospho-D-ribosyl)imidazole-4-carboxamide + D-erythro-1-(Imidazol-4-yl)glycerol 3-phosphate + L-Glutamate + H+ | cytosol | 4.1.3.- | WP_088961148.1 | -
IGPDH: Imidazoleglycerol-phosphate dehydratase | D-erythro-1-(Imidazol-4-yl)glycerol 3-phosphate => H2O + 3-(Imidazol-4-yl)-2-oxopropyl phosphate | cytosol | 4.2.1.19 | WP_088961141.1 | -
HSTPT: Histidinol-phosphate transaminase | L-Glutamate + 3-(Imidazol-4-yl)-2-oxopropyl phosphate => 2-Oxoglutarate + L-Histidinol phosphate | cytosol | 2.6.1.9 | WP_088959983.1 or WP_088960689.1 or WP_088961140.1 | -
HISTP: Histidinol-phosphatase | H2O + L-Histidinol phosphate => L-Histidinol + Phosphate | cytosol | 3.1.3.15 | WP_088960171.1 or WP_088964713.1 | -
HISTD: Histidinol dehydrogenase | H2O + L-Histidinol + 2 NAD+ => 3 H+ + L-Histidine + 2 NADH | cytosol | 1.1.1.23 | WP_088961139.1 | -
HISDr: Histidase r | L-Histidine => Ammonium + Urocanate | cytosol | 4.3.1.3 | WP_088963009.1 or WP_088963677.1 | -
URCN: Urocanase | H2O + Urocanate => 4-Imidazolone-5-propanoate | cytosol | 4.2.1.49 | WP_088963673.1 | -
IZPN: Imidazolonepropionase | H2O + 4-Imidazolone-5-propanoate => H+ + N-Formimidoyl-L-glutamate | cytosol | 3.5.2.7 | WP_088963676.1 | -
FGLU: Formimidoylglutamase | H+ + H2O + N-Formimidoyl-L-glutamate => L-Glutamate + Formamide | cytosol | 3.5.3.8 | WP_088962429.1 | -
FORGLUIH | 2 H+ + H2O + N-Formimidoyl-L-glutamate => Ammonia + N-Formyl-L-glutamate | cytosol | 3.5.3.13 | WP_088963675.1 | -
NFORGLUAH: N-Formyl-L-glutamate amidohydrolase | H2O + N-Formyl-L-glutamate => Formate + L-Glutamate + 2 H+ | cytosol | 3.5.1.68 | - | -